Organism: Ostreococcus lucimarinus
Source: MapMan bin assignment (Mercator4 X4, Ensembl Plants 39)

Proton:potassium cation antiporter (3):
Kea1 OSTLU_43431 OSTLU_51113

MapMan bin: Solute transport > carrier-mediated transport > CPA superfamily > CPA-2 family
Identifier: 24.2.8.2
Parent bin: Solute transport > carrier-mediated transport > CPA superfamily
Child terms with annotated genes: Solute transport > carrier-mediated transport > CPA superfamily > CPA-2 family > proton:potassium cation antiporter (KEA-type) (3)
